Pathway: Phosphotransferase system (PTS) - Serratia rubidaea
KEGG pathway srz02060
Organism: Serratia rubidaea (Prokaryotes > Bacteria > Enterobacteria > Serratia)
Genes are placed on KEGG's reference pathway by orthology. The organism may not use every step.
Class: Environmental Information Processing > Membrane transport

Interactions and regulation (reference wiring, genes placed by orthology)
* AXX16_1840 [ptsI] activates AXX16_1841 [ptsH] by phosphorylation.
* AXX16_1841 [ptsH] activates the complex of AXX16_1839 [crr] + AXX16_3307 [ptsG], AXX16_3949 [nagE], the complex of AXX16_2751 [malX] + AXX16_1839 [crr], AXX16_1176 [scrA]/AXX16_1662 [scrA], AXX16_0010 [bglF]/AXX16_2161 [bglF], AXX16_1839 [crr], the complex of AXX16_0093 [treB] + AXX16_1839 [crr], the complex of AXX16_0824 [celB]/AXX16_1499 [celB]/AXX16_2157 [celB] + AXX16_0825 [celA]/AXX16_1501 [celA]/AXX16_2156 [celA] + AXX16_0823 [celC]/AXX16_1498 [celC]/AXX16_2159 [celC], AXX16_0494 [mtlA], the complex of AXX16_2416 [manZ] + AXX16_2417 [manY] + AXX16_2418 [manX], the complex of AXX16_2540 [agaV] + AXX16_2542 [agaE] + AXX16_2541 [agaW] + AXX16_2543 [agaF], AXX16_2543 [agaF], the complex of AXX16_1962 [ulaA] + AXX16_1960 [ulaC] and AXX16_4012 [ptsG] by phosphorylation.
* The complex of AXX16_1839 [crr] + AXX16_3307 [ptsG] is linked to D-Glucose 6-phosphate (relation type not given).
* The complex of AXX16_2416 [manZ] + AXX16_2417 [manY] + AXX16_2418 [manX] is linked to D-Mannose 6-phosphate (relation type not given).
* AXX16_4012 [ptsG] is linked to D-Glucose 6-phosphate (relation type not given).
* AXX16_3949 [nagE] is linked to N-Acetyl-D-glucosamine 6-phosphate (relation type not given).
* The complex of AXX16_2751 [malX] + AXX16_1839 [crr] is linked to Maltose 6'-phosphate/D-Glucose 6-phosphate (relation type not given).
* AXX16_0010 [bglF]/AXX16_2161 [bglF] is linked to Arbutin 6-phosphate/Salicin 6-phosphate (relation type not given).
* AXX16_1176 [scrA]/AXX16_1662 [scrA] is linked to Sucrose 6-phosphate (relation type not given).
* AXX16_1839 [crr] is linked to Arbutin 6-phosphate/Salicin 6-phosphate/6-Phospho-beta-D-glucosyl-(1,4)-D-glucose (relation type not given).
* AXX16_2543 [agaF] is linked to D-Galactosamine 6-phosphate (relation type not given).
* The complex of AXX16_2540 [agaV] + AXX16_2542 [agaE] + AXX16_2541 [agaW] + AXX16_2543 [agaF] is linked to N-Acetyl-D-galactosamine 6-phosphate (relation type not given).
* AXX16_1839 [crr] is linked to N-Acetylmuramic acid 6-phosphate (relation type not given).
* The complex of AXX16_0093 [treB] + AXX16_1839 [crr] is linked to alpha,alpha'-Trehalose 6-phosphate (relation type not given).
* AXX16_0494 [mtlA] is linked to D-Mannitol 1-phosphate (relation type not given).
* The complex of AXX16_1962 [ulaA] + AXX16_1960 [ulaC] is linked to L-Ascorbate 6-phosphate (relation type not given).
* The complex of AXX16_0824 [celB]/AXX16_1499 [celB]/AXX16_2157 [celB] + AXX16_0825 [celA]/AXX16_1501 [celA]/AXX16_2156 [celA] + AXX16_0823 [celC]/AXX16_1498 [celC]/AXX16_2159 [celC] is linked to N,N'-Diacetylchitobiose 6'-phosphate/6-Phospho-beta-D-glucosyl-(1,4)-D-glucose (relation type not given).
* AXX16_1840 [ptsI] activates AXX16_2094 [fruB]/AXX16_1841 [ptsH] by phosphorylation.
* AXX16_2094 [fruB]/AXX16_1841 [ptsH] activates AXX16_2096 [fruA] by phosphorylation.
* D-Glucose is linked to the complex of AXX16_1839 [crr] + AXX16_3307 [ptsG] (relation type not given).
* D-Mannose is linked to the complex of AXX16_2416 [manZ] + AXX16_2417 [manY] + AXX16_2418 [manX] (relation type not given).
* AXX16_2095 [fruK] is linked to beta-D-Fructose 1,6-bisphosphate (relation type not given).
* N-Acetyl-D-glucosamine is linked to AXX16_3949 [nagE] (relation type not given).
* Maltose/D-Glucose is linked to the complex of AXX16_2751 [malX] + AXX16_1839 [crr] (relation type not given).
* D-Glucose/D-Glucoside is linked to AXX16_4012 [ptsG] (relation type not given).
* AXX16_1512 [ptsP] activates AXX16_1039 [ptsO] by phosphorylation.
* AXX16_1039 [ptsO] activates AXX16_1041 [ptsN] by phosphorylation.
* Sucrose is linked to AXX16_1176 [scrA]/AXX16_1662 [scrA] (relation type not given).
* Arbutin/Salicin is linked to AXX16_0010 [bglF]/AXX16_2161 [bglF] (relation type not given).
* Arbutin/Salicin/Cellobiose is linked to AXX16_1839 [crr] (relation type not given).
* N-Acetyl-D-galactosamine is linked to the complex of AXX16_2540 [agaV] + AXX16_2542 [agaE] + AXX16_2541 [agaW] + AXX16_2543 [agaF] (relation type not given).
* D-Galactosamine is linked to AXX16_2543 [agaF] (relation type not given).
* Nitrogen is linked to AXX16_1041 [ptsN] (relation type not given).
* alpha,alpha-Trehalose is linked to the complex of AXX16_0093 [treB] + AXX16_1839 [crr] (relation type not given).
* N-Acetylmuramate is linked to AXX16_1839 [crr] (relation type not given).
* Mannitol is linked to AXX16_0494 [mtlA] (relation type not given).
* Ascorbate is linked to the complex of AXX16_1962 [ulaA] + AXX16_1960 [ulaC] (relation type not given).
* Cellobiose/Chitobiose is linked to the complex of AXX16_0824 [celB]/AXX16_1499 [celB]/AXX16_2157 [celB] + AXX16_0825 [celA]/AXX16_1501 [celA]/AXX16_2156 [celA] + AXX16_0823 [celC]/AXX16_1498 [celC]/AXX16_2159 [celC] (relation type not given).

Genes
* AXX16_1840: Phosphoenolpyruvate-protein phosphotransferase of PTS system [K08483; EC 2.7.3.9]
* AXX16_1841: Phosphotransferase system, phosphocarrier protein HPr [K02784]
* AXX16_4012: PTS system, glucose-specific IIC component [K20118; EC 2.7.1.199]
* AXX16_1839: PTS system, glucose-specific IIA component [K02777; EC 2.7.1.-]
* AXX16_3307: PTS system, glucose-specific IIB component / PTS system, glucose-specific IIC component [K02779; EC 2.7.1.199]
* AXX16_3949: PTS system, N-acetylglucosamine-specific IIA component [K02804; EC 2.7.1.193]
* AXX16_2751: PTS system, maltose and glucose-specific IIC component [K02791; EC 2.7.1.199, 2.7.1.208]
* AXX16_1176: PTS system, sucrose-specific IIB component / PTS system, sucrose-specific IIC component [K02810; EC 2.7.1.211]
* AXX16_1662: PTS system, N-acetylmuramic acid-specific IIB component [K02810; EC 2.7.1.211]
* AXX16_0010: PTS system, beta-glucoside-specific IIB component [K02757; EC 2.7.1.-]
* AXX16_2161: PTS system, beta-glucoside-specific IIB component [K02757; EC 2.7.1.-]
* AXX16_0093: PTS system, trehalose-specific IIB component [K02819; EC 2.7.1.201]
* AXX16_0494: PTS system, mannitol-specific IIC component [K02800; EC 2.7.1.197]
* AXX16_0823: PTS system, cellobiose-specific IIA component [K02759; EC 2.7.1.196, 2.7.1.205]
* AXX16_1498: PTS system, cellobiose-specific IIA component [K02759; EC 2.7.1.196, 2.7.1.205]
* AXX16_2159: PTS system, cellobiose-specific IIA component [K02759; EC 2.7.1.196, 2.7.1.205]
* AXX16_0825: PTS system, cellobiose-specific IIB component [K02760; EC 2.7.1.196, 2.7.1.205]
* AXX16_1501: PTS system, cellobiose-specific IIB component [K02760; EC 2.7.1.196, 2.7.1.205]
* AXX16_2156: PTS system, cellobiose-specific IIB component [K02760; EC 2.7.1.196, 2.7.1.205]
* AXX16_0824: PTS system, cellobiose-specific IIC component [K02761]
* AXX16_1499: PTS system, cellobiose-specific IIC component [K02761]
* AXX16_2157: PTS system, cellobiose-specific IIC component [K02761]
* AXX16_2418: PTS system, mannose-specific IIA component [K02794; EC 2.7.1.191]
* AXX16_2417: PTS system, mannose-specific IIC component [K02795]
* AXX16_2416: PTS system, mannose-specific IID component [K02796]
* AXX16_2543: PTS system, N-acetylgalactosamine- and galactosamine-specific IIA component [K02744; EC 2.7.1.-]
* AXX16_2540: PTS system, N-acetylgalactosamine-specific IIB component [K02745; EC 2.7.1.-]
* AXX16_2541: PTS system, N-acetylgalactosamine-specific IIC component [K02746]
* AXX16_2542: PTS system, N-acetylgalactosamine-specific IID component [K02747]
* AXX16_1960: Ascorbate-specific PTS system, EIIA component [K02821; EC 2.7.1.194]
* AXX16_1961: Putative sugar phosphotransferase component II
* AXX16_1962: integral membrane protein [K03475]
* AXX16_2094: Fructose-specific phosphocarrier protein HPr / PTS system, fructose-specific IIA component [K11183; EC 2.7.1.202]
* AXX16_2096: PTS system, fructose-specific IIB component / PTS system, fructose-specific IIC component [K02770; EC 2.7.1.202]
* AXX16_2095: 1-phosphofructokinase [K00882; EC 2.7.1.56]
* AXX16_1512: Phosphoenolpyruvate-protein phosphotransferase, nitrogen regulation associated [K08484; EC 2.7.3.9]
* AXX16_1039: Phosphocarrier protein, nitrogen regulation associated [K08485]
* AXX16_1041: PTS system nitrogen-specific IIA component, PtsN [K02806; EC 2.7.1.-]
